Selenocysteinyl-tRNA(Sec) biosynthesis in Tumebacillus avium

Class: Aminoacyl-tRNA biosynthesis. Proteins placed by automatic annotation (unreviewed entries).

Sub-pathway: L-seryl-tRNA(Sec) from L-serine and tRNA(Sec)
Step 1 of 1: serine--tRNA ligase (EC 6.1.1.11). Genes: serS (CBW65_14495, A0A1Y0IRT7)
  tRNA(Ser) + L-serine + ATP = L-seryl-tRNA(Ser) + AMP + diphosphate + H(+) [RHEA:12292]
  tRNA(Sec) + L-serine + ATP = L-seryl-tRNA(Sec) + AMP + diphosphate + H(+) [RHEA:42580]

Sub-pathway: selenocysteinyl-tRNA(Sec) from L-seryl-tRNA(Sec) (bacterial route)
Step 1 of 1: L-seryl-tRNA(Sec) selenium transferase (EC 2.9.1.1). Genes: selA (CBW65_23145, A0A1Y0IW19)
  L-seryl-tRNA(Sec) + selenophosphate + H(+) = L-selenocysteinyl-tRNA(Sec) + phosphate [RHEA:22728]
